Protein biosynthesis > ribosome biogenesis > small ribosomal subunit (SSU) > SSU proteome > component RACK1
Marchantia polymorpha, MapMan bin assignment (MapMan store resource 538)

Identifier: 17.1.3.1.33
Parent bin: Protein biosynthesis > ribosome biogenesis > small ribosomal subunit (SSU) > SSU proteome

Genes assigned to this bin (1):
- mapoly0004s0109
